A KEGG organism pathway
Organism: Baekduia alba (Prokaryotes > Bacteria > Actinomycetota > Baekduia)
Derived from the reference map by orthology, which does not show that the pathway is active here.

## Reaction sequence 1 (genes listed for only part of it)
1. Palmitoyl-CoA => trans-Hexadec-2-enoyl-CoA. Palmitoyl-CoA + FAD <=> trans-Hexadec-2-enoyl-CoA + FADH2 (R01279, EC 1.3.3.6, 1.3.8.7). Catalysed by acyl-CoA oxidase: DSM104299_02755; acyl-CoA dehydrogenase: DSM104299_00100, bbsG_1 (DSM104299_00470), acrC_1 (DSM104299_00703), bbsG_2 (DSM104299_00898), bcd_1 (DSM104299_01550), acdA_4 (DSM104299_04639), mmgC_10 (DSM104299_04763), bbsG_3 (DSM104299_04941).
2. trans-Hexadec-2-enoyl-CoA <=> (S)-3-Hydroxyhexadecanoyl-CoA. (S)-3-Hydroxyhexadecanoyl-CoA <=> trans-Hexadec-2-enoyl-CoA + H2O (R04738, EC 4.2.1.17). Catalysed by 3-hydroxyacyl-CoA dehydrogenase / enoyl-CoA hydratase / 3-hydroxybutyryl-CoA epimerase: fadJ (DSM104299_00844).
3. (S)-3-Hydroxyhexadecanoyl-CoA <=> 3-Oxopalmitoyl-CoA. (S)-3-Hydroxyhexadecanoyl-CoA + NAD+ <=> 3-Oxopalmitoyl-CoA + NADH + H+ (R04737, EC 1.1.1.35). Catalysed by 3-hydroxyacyl-CoA dehydrogenase / enoyl-CoA hydratase / 3-hydroxybutyryl-CoA epimerase: fadJ.
4. 3-Oxopalmitoyl-CoA <=> Tetradecanoyl-CoA + Acetyl-CoA. Tetradecanoyl-CoA + Acetyl-CoA <=> CoA + 3-Oxopalmitoyl-CoA (R03991, EC 2.3.1.16). Catalysed by acetyl-CoA acyltransferase: fadA_2 (DSM104299_03771).
5. Tetradecanoyl-CoA => trans-Tetradec-2-enoyl-CoA. Tetradecanoyl-CoA + FAD <=> trans-Tetradec-2-enoyl-CoA + FADH2 (R03990, EC 1.3.3.6, 1.3.8.7). Catalysed by acyl-CoA oxidase: DSM104299_02755; acyl-CoA dehydrogenase: DSM104299_00100, bbsG_1, acrC_1, bbsG_2, bcd_1, acdA_4, mmgC_10, bbsG_3.
6. trans-Tetradec-2-enoyl-CoA <=> (S)-3-Hydroxytetradecanoyl-CoA. (S)-3-Hydroxytetradecanoyl-CoA <=> trans-Tetradec-2-enoyl-CoA + H2O (R04740, EC 4.2.1.17). Catalysed by 3-hydroxyacyl-CoA dehydrogenase / enoyl-CoA hydratase / 3-hydroxybutyryl-CoA epimerase: fadJ.
7. (S)-3-Hydroxytetradecanoyl-CoA <=> 3-Oxotetradecanoyl-CoA. (S)-3-Hydroxytetradecanoyl-CoA + NAD+ <=> 3-Oxotetradecanoyl-CoA + NADH (R04739, EC 1.1.1.35). Catalysed by 3-hydroxyacyl-CoA dehydrogenase / enoyl-CoA hydratase / 3-hydroxybutyryl-CoA epimerase: fadJ.
8. 3-Oxotetradecanoyl-CoA <=> Lauroyl-CoA + Acetyl-CoA. Lauroyl-CoA + Acetyl-CoA <=> CoA + 3-Oxotetradecanoyl-CoA (R03858, EC 2.3.1.16). Catalysed by acetyl-CoA acyltransferase: fadA_2.
9. Lauroyl-CoA => 2-trans-Dodecenoyl-CoA. Lauroyl-CoA + FAD <=> 2-trans-Dodecenoyl-CoA + FADH2 (R03857, EC 1.3.3.6, 1.3.8.7). Catalysed by acyl-CoA oxidase: DSM104299_02755; acyl-CoA dehydrogenase: DSM104299_00100, bbsG_1, acrC_1, bbsG_2, bcd_1, acdA_4, mmgC_10, bbsG_3.
10. 2-trans-Dodecenoyl-CoA <=> (S)-3-Hydroxydodecanoyl-CoA. (S)-3-Hydroxydodecanoyl-CoA <=> 2-trans-Dodecenoyl-CoA + H2O (R04170, EC 4.2.1.17). Catalysed by 3-hydroxyacyl-CoA dehydrogenase / enoyl-CoA hydratase / 3-hydroxybutyryl-CoA epimerase: fadJ.
11. (S)-3-Hydroxydodecanoyl-CoA <=> 3-Oxododecanoyl-CoA. (S)-3-Hydroxydodecanoyl-CoA + NAD+ <=> 3-Oxododecanoyl-CoA + NADH + H+ (R04741, EC 1.1.1.35). Catalysed by 3-hydroxyacyl-CoA dehydrogenase / enoyl-CoA hydratase / 3-hydroxybutyryl-CoA epimerase: fadJ.
12. 3-Oxododecanoyl-CoA <=> Decanoyl-CoA + Acetyl-CoA. Decanoyl-CoA + Acetyl-CoA <=> CoA + 3-Oxododecanoyl-CoA (R04742, EC 2.3.1.16). Catalysed by acetyl-CoA acyltransferase: fadA_2.
13. Decanoyl-CoA => trans-Dec-2-enoyl-CoA. Decanoyl-CoA + FAD <=> trans-Dec-2-enoyl-CoA + FADH2 (R04754, EC 1.3.3.6, 1.3.8.7). Catalysed by acyl-CoA oxidase: DSM104299_02755; acyl-CoA dehydrogenase: DSM104299_00100, bbsG_1, acrC_1, bbsG_2, bcd_1, acdA_4, mmgC_10, bbsG_3.
14. trans-Dec-2-enoyl-CoA <=> (S)-Hydroxydecanoyl-CoA. (S)-Hydroxydecanoyl-CoA <=> trans-Dec-2-enoyl-CoA + H2O (R04744, EC 4.2.1.17). Catalysed by 3-hydroxyacyl-CoA dehydrogenase / enoyl-CoA hydratase / 3-hydroxybutyryl-CoA epimerase: fadJ.
15. (S)-Hydroxydecanoyl-CoA <=> 3-Oxodecanoyl-CoA. Reaction R04743. No gene is listed for this step.
16. 3-Oxodecanoyl-CoA <=> Octanoyl-CoA + Acetyl-CoA. Octanoyl-CoA + Acetyl-CoA <=> CoA + 3-Oxodecanoyl-CoA (R03778, EC 2.3.1.16). Catalysed by acetyl-CoA acyltransferase: fadA_2.
17. Octanoyl-CoA => trans-Oct-2-enoyl-CoA. Octanoyl-CoA + FAD <=> trans-Oct-2-enoyl-CoA + FADH2 (R03777, EC 1.3.3.6, 1.3.8.7). Catalysed by acyl-CoA oxidase: DSM104299_02755; acyl-CoA dehydrogenase: DSM104299_00100, bbsG_1, acrC_1, bbsG_2, bcd_1, acdA_4, mmgC_10, bbsG_3.
18. trans-Oct-2-enoyl-CoA <=> (S)-3-Hydroxyoctanoyl-CoA. (S)-3-Hydroxyoctanoyl-CoA <=> trans-Oct-2-enoyl-CoA + H2O (R04746, EC 4.2.1.17). Catalysed by 3-hydroxyacyl-CoA dehydrogenase / enoyl-CoA hydratase / 3-hydroxybutyryl-CoA epimerase: fadJ.
19. (S)-3-Hydroxyoctanoyl-CoA <=> 3-Oxooctanoyl-CoA. (S)-3-Hydroxyoctanoyl-CoA + NAD+ <=> 3-Oxooctanoyl-CoA + NADH + H+ (R04745, EC 1.1.1.35). Catalysed by 3-hydroxyacyl-CoA dehydrogenase / enoyl-CoA hydratase / 3-hydroxybutyryl-CoA epimerase: fadJ.
20. 3-Oxooctanoyl-CoA <=> Hexanoyl-CoA + Acetyl-CoA. Hexanoyl-CoA + Acetyl-CoA <=> CoA + 3-Oxooctanoyl-CoA (R04747, EC 2.3.1.16). Catalysed by acetyl-CoA acyltransferase: fadA_2.
21. Hexanoyl-CoA => trans-Hex-2-enoyl-CoA. Hexanoyl-CoA + FAD <=> trans-Hex-2-enoyl-CoA + FADH2 (R04751, EC 1.3.3.6, 1.3.8.1, 1.3.8.7). Catalysed by acyl-CoA oxidase: DSM104299_02755; butyryl-CoA dehydrogenase: acdA_1 (DSM104299_01404), bcd_3 (DSM104299_05634); acyl-CoA dehydrogenase: DSM104299_00100, bbsG_1, acrC_1, bbsG_2, bcd_1, acdA_4, mmgC_10, bbsG_3.
22. trans-Hex-2-enoyl-CoA <=> (S)-Hydroxyhexanoyl-CoA. (S)-Hydroxyhexanoyl-CoA <=> trans-Hex-2-enoyl-CoA + H2O (R04749, EC 4.2.1.17). Catalysed by 3-hydroxyacyl-CoA dehydrogenase / enoyl-CoA hydratase / 3-hydroxybutyryl-CoA epimerase: fadJ.
23. (S)-Hydroxyhexanoyl-CoA <=> 3-Oxohexanoyl-CoA. (S)-Hydroxyhexanoyl-CoA + NAD+ <=> 3-Oxohexanoyl-CoA + NADH + H+ (R04748, EC 1.1.1.35). Catalysed by 3-hydroxyacyl-CoA dehydrogenase / enoyl-CoA hydratase / 3-hydroxybutyryl-CoA epimerase: fadJ.
24. 3-Oxohexanoyl-CoA <=> Butanoyl-CoA + Acetyl-CoA. Acetyl-CoA + Butanoyl-CoA <=> CoA + 3-Oxohexanoyl-CoA (R01177, EC 2.3.1.16, 2.3.1.9). Catalysed by acetyl-CoA C-acetyltransferase: thlA (DSM104299_00154), fadA_1 (DSM104299_00845), pcaF (DSM104299_01311), mmgA (DSM104299_01402), fadI (DSM104299_01622), bktB (DSM104299_04801); acetyl-CoA acyltransferase: fadA_2.
25. Butanoyl-CoA => Crotonoyl-CoA. Butanoyl-CoA + FAD <=> FADH2 + Crotonoyl-CoA (R01175, EC 1.3.3.6, 1.3.8.1, 1.3.8.7). Catalysed by acyl-CoA oxidase: DSM104299_02755; butyryl-CoA dehydrogenase: acdA_1, bcd_3; acyl-CoA dehydrogenase: DSM104299_00100, bbsG_1, acrC_1, bbsG_2, bcd_1, acdA_4, mmgC_10, bbsG_3.
26. Crotonoyl-CoA <=> (S)-3-Hydroxybutanoyl-CoA. (S)-3-Hydroxybutanoyl-CoA <=> Crotonoyl-CoA + H2O (R03026, EC 4.2.1.17). Catalysed by 3-hydroxyacyl-CoA dehydrogenase / enoyl-CoA hydratase / 3-hydroxybutyryl-CoA epimerase: fadJ.
27. (S)-3-Hydroxybutanoyl-CoA <=> Acetoacetyl-CoA. (S)-3-Hydroxybutanoyl-CoA + NAD+ <=> Acetoacetyl-CoA + NADH + H+ (R01975, EC 1.1.1.35). Catalysed by 3-hydroxyacyl-CoA dehydrogenase / enoyl-CoA hydratase / 3-hydroxybutyryl-CoA epimerase: fadJ.
28. Acetoacetyl-CoA <=> Acetyl-CoA. 2 Acetyl-CoA <=> CoA + Acetoacetyl-CoA (R00238, EC 2.3.1.16, 2.3.1.9). Catalysed by acetyl-CoA C-acetyltransferase: thlA, fadA_1, pcaF, mmgA, fadI, bktB; acetyl-CoA acyltransferase: fadA_2.

## Further reactions
  Hexadecanoic acid <=> Palmitoyl-CoA. ATP + Hexadecanoic acid + CoA <=> AMP + Palmitoyl-CoA + Diphosphate (R01280, EC 6.2.1.3). Catalysed by long-chain-fatty-acid---CoA ligase: lcfB_1 (DSM104299_00900), lcfB_2 (DSM104299_01284), lcfB_3 (DSM104299_02753), DSM104299_04826.
  (S)-3-Hydroxybutanoyl-CoA <=> (R)-3-Hydroxybutanoyl-CoA (R03276, EC 5.1.2.3). Catalysed by 3-hydroxyacyl-CoA dehydrogenase / enoyl-CoA hydratase / 3-hydroxybutyryl-CoA epimerase: fadJ.
  Glutaryl-CoA => Crotonoyl-CoA. Glutaryl-CoA + FAD <=> FADH2 + Crotonoyl-CoA + CO2 (R02487, EC 1.3.8.6). Catalysed by glutaryl-CoA dehydrogenase: mmgC_6 (DSM104299_02082), mmgC_7 (DSM104299_02236).
  Primary alcohol <=> Aldehyde. Primary alcohol + NAD+ <=> Aldehyde + NADH + H+ (R00623, EC 1.1.1.1). Catalysed by S-(hydroxymethyl)glutathione dehydrogenase / alcohol dehydrogenase: flhA_2 (DSM104299_01054); alcohol dehydrogenase, propanol-preferring: adhA_2 (DSM104299_02451).
  Aldehyde <=> Fatty acid. Aldehyde + NAD+ + H2O <=> Fatty acid + NADH + H+ (R00631, EC 1.2.1.3). Catalysed by aldehyde dehydrogenase (NAD+): aldA (DSM104299_01198), styD_2 (DSM104299_04127).
  Oxidized rubredoxin => Reduced rubredoxin. 2 Reduced rubredoxin + NAD+ + H+ <=> 2 Oxidized rubredoxin + NADH (R02000, EC 1.18.1.3). Catalysed by 3-phenylpropionate/trans-cinnamate dioxygenase ferredoxin reductase component: ddmA1 (DSM104299_01258), thcD_1 (DSM104299_01819), thcD_2 (DSM104299_02019).

Name of this pathway: Fatty acid degradation - Baekduia alba
KEGG pathway bala00071
Class: Metabolism > Lipid metabolism

## Modules complete in this genome
  beta-Oxidation, acyl-CoA synthesis (M00086)
  beta-Oxidation (M00087)
